Organism: Caldicellulosiruptor obsidiansis OB47. Proteins placed by automatic annotation (unreviewed entries).

Member: glucose-1-phosphate adenylyltransferase (EC 2.7.7.27). Genes: glgC (COB47_0503, D9TIJ3)
  alpha-D-glucose 1-phosphate + ATP + H(+) = ADP-alpha-D-glucose + diphosphate [RHEA:12120]
Member: starch synthase (EC 2.4.1.21). Genes: glgA (COB47_0501, D9TIJ1)
  [(1->4)-alpha-D-glucosyl](n) + ADP-alpha-D-glucose = [(1->4)-alpha-D-glucosyl](n+1) + ADP + H(+) [RHEA:18189]
Other members. Genes: glgB (COB47_0504, D9TIJ4)

Pathway: glycogen biosynthesis (glycan biosynthesis) in Caldicellulosiruptor obsidiansis OB47.
